Organism: Stappia sediminis. Proteins placed by automatic annotation (unreviewed entries).

Member: dTDP-4-dehydrorhamnose 3,5-epimerase (EC 5.1.3.13). Genes: rfbC (GR183_19990, A0A7X3LY10)
  dTDP-4-dehydro-6-deoxy-alpha-D-glucose = dTDP-4-dehydro-beta-L-rhamnose [RHEA:16969]
Member: dTDP-4-dehydrorhamnose reductase (EC 1.1.1.133). Genes: rfbD (GR183_20000, A0A7X3S9U3)
  dTDP-beta-L-rhamnose + NADP(+) = dTDP-4-dehydro-beta-L-rhamnose + NADPH + H(+) [RHEA:21796]

Pathway: dTDP-L-rhamnose biosynthesis (carbohydrate biosynthesis) in Stappia sediminis.
